Pathway: NOD-like receptor signaling pathway - Calonectris borealis (Cory's shearwater)
KEGG pathway cbor04621
Organism: Calonectris borealis (Cory's shearwater) (Eukaryotes > Animals > Birds > other Neoaves)
Derived from the reference map by orthology, which does not show that the pathway is active here.
Only part of this genome's gene assignments is listed here.
Class: Organismal Systems > Immune system

Specific families of pattern recognition receptors are responsible for detecting various pathogens and generating innate immune responses. The intracellular NOD-like receptor (NLR) family contains more than 20 members in mammals and plays a pivotal role in the recognition of intracellular ligands. NOD1 and NOD2, two prototypic NLRs, sense the cytosolic presence of the bacterial peptidoglycan fragments that escaped from endosomal compartments, driving the activation of NF-{kappa}B and MAPK, cytokine production and apoptosis. On the other hand, a different set of NLRs induces caspase-1 activation through the assembly of multiprotein complexes called inflammasomes. The activated of caspase-1 regulates maturation of the pro-inflammatory cytokines IL-1B, IL-18 and drives pyroptosis.

Interactions and regulation (reference wiring, genes placed by orthology)
* SUGT1 activates NOD1.
* NOD1 activates ATG16L1 and RIPK2/142087168 [RIPK2].
* ATG16L1 binds ATG5 and ATG12.
* ATG16L1 activates GABARAPL2 group (GABARAPL2, GABARAPL1, MAP1LC3C, MAP1LC3B, MAP1LC3A, 142073975 [MAP1LC]).
* ATG12 activates GABARAPL2 group.
* ATG5 binds ATG12.
* ATG5 activates GABARAPL2 group.
* RIPK2/142087168 [RIPK2] activates 142074297 [IKBKG].
* 142074297 [IKBKG] binds CHUK/IKBKB.
* CHUK/IKBKB phosphorylates NFKBIA/NFKBIB.
* NFKBIA/NFKBIB dissociates from NFKB1/RELA.
* NFKB1/RELA activates 142093659 [IL1B], IL18, IL6, 142082324 [IL8]/142082369 [IL8]/142082536 [IL8] and 142090718 [CCL5].
* RIPK2/142087168 [RIPK2] activates TAB1/TAB2/TAB3 and TRAF3.
* TRAF3 activates IKBKE.
* IKBKE binds TBK1 and TANK.
* IKBKE activates IRF7 by phosphorylation.
* IRF7 activates 142075506 [IFNA] group (142075506 [IFNA], 142074659 [IFNB], 142074692 [IFNB], 142074712 [IFNB], 142074713 [IFNB], 142074715 [IFNB], 142074742 [IFNB], 142074762 [IFNB], 142074763 [IFNB], 142074764 [IFNB], 142074765 [IFNB], 142074774 [IFNB], 142074775 [IFNB], 142074793 [IFNB], 142074803 [IFNB], 142074804 [IFNB], 142074812 [IFNB], 142074815 [IFNB], 142074898 [IFNB], 142074909 [IFNB], 142074931 [IFNB], 142074932 [IFNB], 142074933 [IFNB], 142074935 [IFNB], 142074936 [IFNB], 142075121 [IFNB], 142075161 [IFNB], 142075229 [IFNB], 142075334 [IFNB], 142075339 [IFNB], 142075374 [IFNB], 142075375 [IFNB], 142075451 [IFNB], 142075473 [IFNB], 142075474 [IFNB], 142075495 [IFNB], 142075496 [IFNB], 142075559 [IFNB], 142075560 [IFNB], 142075565 [IFNB], 142075588 [IFNB], 142075605 [IFNB], 142075606 [IFNB], 142075701 [IFNB], 142075719 [IFNB], 142075720 [IFNB], 142076093 [IFNB]).
* TAB1/TAB2/TAB3 binds MAP3K7.
* MAP3K7 activates CHUK/IKBKB, MAPK1, MAPK10/MAPK8/MAPK9 and MAPK12 group (MAPK12, MAPK11, MAPK13, MAPK14) by phosphorylation.
* MAPK1 activates JUN by phosphorylation.
* JUN activates 142093659 [IL1B], IL18, IL6, 142082324 [IL8]/142082369 [IL8]/142082536 [IL8] and 142090718 [CCL5].
* MAPK12 group activates JUN by phosphorylation.
* MAPK10/MAPK8/MAPK9 activates JUN by phosphorylation.
* SHARPIN/RNF31 activates RIPK2/142087168 [RIPK2] by ubiquitination.
* XIAP activates RIPK2/142087168 [RIPK2] by ubiquitination.
* BIRC2 activates RIPK2/142087168 [RIPK2] by ubiquitination.
* CARD9 activates RIPK2/142087168 [RIPK2].
* TRAF2/TRAF5/TRAF6 activates RIPK2/142087168 [RIPK2].
* TNFAIP3 activates RIPK2/142087168 [RIPK2].
* NLRX1 inhibits MAVS.
* MAVS activates TRAF3.
* ATP activates P2RX7.
* Calcium cation activates CASR/GPRC6A.
* CASR/GPRC6A activates PLCB4/PLCB1/PLCB2.
* PLCB4/PLCB1/PLCB2 activates D-myo-Inositol 1,4,5-trisphosphate.
* D-myo-Inositol 1,4,5-trisphosphate activates ITPR1/ITPR2.
* ITPR1/ITPR2 activates Calcium cation.
* RNASEL activates DHX33.
* DHX33 binds MAVS.
* MAVS binds MFN1/MFN2.
* CASP8/142083699 [CASP8] activates 142090710 [CASP1].
* CASP8/142083699 [CASP8] binds FADD.
* TLR4 activates TICAM1 and MYD88.
* TICAM1 activates IRF7.
* MYD88 activates IRAK4.
* IRAK4 binds TRAF6.
* IRAK4 activates 142074297 [IKBKG].
* NFKBIA/NFKBIB activates NFKB1/RELA by dissociation.
* TRAF6 binds 142074297 [IKBKG].
* 142075506 [IFNA] group activates IFNAR1/IFNAR2.
* IFNAR1/IFNAR2 activates JAK1 and TYK2.
* JAK1 binds TYK2.
* JAK1 activates STAT1/STAT2.
* NAMPT activates 142093298 [CYBB].
* 142093298 [CYBB] binds CYBA.
* L-Homocysteine activates 142093298 [CYBB].
* RIPK1 activates DNM1L.
* TXNIP binds TXN2/142075689 [TXN].
* 142090710 [CASP1] activates 142093659 [IL1B] and IL18.
* RHOA activates PKN2.
* TBK1 activates IRF7 and NFKB1/RELA.
* NFKB1/RELA activates 142075506 [IFNA] group.

Genes
* RNASEL (142085145): ribonuclease L [K01165]
* CTSB (142080046): (RefSeq) cathepsin B isoform X1 [K01363; EC 3.4.22.1]
* 142090710: caspase-1-like isoform X1 [K01370; EC 3.4.22.36]
* BCL2 (142079043): apoptosis regulator Bcl-2 [K02161]
* FADD (142088229): FAS-associated death domain protein [K02373]
* NFKB1 (142082059): nuclear factor NF-kappa-B p105 subunit [K02580]
* NFKBIB (142074078): NF-kappa-B inhibitor beta [K02581]
* RIPK1 (142079066): (RefSeq) receptor-interacting serine/threonine-protein kinase 1 [K02861; EC 2.7.11.1]
* TRAF2 (142091243): (RefSeq) TNF receptor-associated factor 2 isoform X1 [K03173; EC 2.3.2.27]
* TRAF3 (142082708): TNF receptor-associated factor 3 [K03174]
* TRAF6 (142083152): (RefSeq) TNF receptor-associated factor 6 [K03175; EC 2.3.2.27]
* PANX1 (142077868): pannexin 1 [K03443]
* NAMPT (142080209): (RefSeq) nicotinamide phosphoribosyltransferase [K03462; EC 2.4.2.12]
* 142075689: thioredoxin [K03671]
* TXN2 (142084943): thioredoxin [K03671]
* MAPK1 (142090310): mitogen-activated protein kinase 1 [K04371; EC 2.7.11.24]
* CASP8 (142083694): (RefSeq) caspase-8 isoform X1 [K04398; EC 3.4.22.61]
* 142083699: caspase-8-like isoform X1 [K04398; EC 3.4.22.61]
* TAB1 (142084389): TAK1-binding protein 1 [K04403]
* TAB2 (142080557): TAK1-binding protein 2 [K04404]
* MAP3K7 (142080313): mitogen-activated protein kinase kinase kinase 7 isoform X1 [K04427; EC 2.7.11.25]
* MAPK10 (142082128): (RefSeq) mitogen-activated protein kinase 10 isoform X1 [K04440; EC 2.7.11.24]
* MAPK8 (142084235): (RefSeq) mitogen-activated protein kinase 8 isoform X1 [K04440; EC 2.7.11.24]
* MAPK9 (142088872): (RefSeq) mitogen-activated protein kinase 9 isoform X1 [K04440; EC 2.7.11.24]
* MAPK12 (142080718): (RefSeq) mitogen-activated protein kinase 12 [K04441; EC 2.7.11.24]
* MAPK11 (142080720): (RefSeq) mitogen-activated protein kinase 11 [K04441; EC 2.7.11.24]
* MAPK13 (142093232): (RefSeq) mitogen-activated protein kinase 13 isoform X1 [K04441; EC 2.7.11.24]
* MAPK14 (142093233): (RefSeq) mitogen-activated protein kinase 14 isoform X1 [K04441; EC 2.7.11.24]
* JUN (142084735): transcription factor AP-1 [K04448]
* CHUK (142084008): (RefSeq) inhibitor of nuclear factor kappa-B kinase subunit alpha isoform X1 [K04467; EC 2.7.11.10]
* RHOA (142086283): transforming protein RhoA isoform X1 [K04513]
* 142093659: interleukin 1 beta [K04519]
* BCL2L1 (142089846): Bcl-2-like 1 (apoptosis regulator Bcl-X) [K04570]
* CASR (142089329): (RefSeq) extracellular calcium-sensing receptor isoform X1 [K04612]
* GPRC6A (142081364): (RefSeq) G-protein coupled receptor family C group 6 member A [K04622]
* XIAP (142087778): (RefSeq) E3 ubiquitin-protein ligase XIAP isoform X1 [K04725; EC 2.3.2.27]
* MYD88 (142079658): myeloid differentiation primary response protein MyD88 [K04729]
* IRAK4 (142081435): (RefSeq) interleukin-1 receptor-associated kinase 4 isoform X1 [K04733; EC 2.7.11.1]
* NFKBIA (142082906): NF-kappa-B inhibitor alpha [K04734]
* RELA (142074530): transcription factor p65 [K04735]
* ITPR1 (142086076): inositol 1,4,5-triphosphate receptor type 1 [K04958]
* ITPR2 (142087191): inositol 1,4,5-triphosphate receptor type 2 [K04959]
* 142090533: transient receptor potential cation channel subfamily V member 2 [K04971]
* TRPM2 (142085669): (RefSeq) transient receptor potential cation channel subfamily M member 2 isoform X1 [K04977; EC 3.6.1.13]
* TRPM7 (142086693): (RefSeq) transient receptor potential cation channel subfamily M member 7 [K04982; EC 2.7.11.1]
* IFNAR1 (142092009): interferon alpha/beta receptor 1 [K05130]
* IFNAR2 (142092015): interferon alpha/beta receptor 2 isoform X1 [K05131]
* P2RX7 (142090207): P2X purinoceptor 7 [K05220]
* IL6 (142079418): LOW QUALITY PROTEIN: interleukin-6 [K05405]
* TBK1 (142081800): (RefSeq) serine/threonine-protein kinase TBK1 [K05410; EC 2.7.11.10]
* 142075506: interferon alpha [K05414]
* 142074659: interferon beta [K05415]
* 142074692: interferon beta [K05415]
* 142074712: interferon beta [K05415]
* 142074713: interferon beta [K05415]
* 142074715: interferon beta [K05415]
* 142074742: interferon beta [K05415]
* 142074762: interferon beta [K05415]
* 142074763: interferon beta [K05415]
* 142074764: interferon beta [K05415]
* 142074765: interferon beta [K05415]
* 142074774: interferon beta [K05415]
* 142074775: interferon beta [K05415]
* 142074793: interferon beta [K05415]
* 142074803: interferon beta [K05415]
* 142074804: interferon beta [K05415]
* 142074812: interferon beta [K05415]
* 142074815: interferon beta [K05415]
* 142074898: interferon beta [K05415]
* 142074909: interferon beta [K05415]
* 142074931: interferon beta [K05415]
* 142074932: interferon beta [K05415]
* 142074933: interferon beta [K05415]
* 142074935: interferon beta [K05415]
* 142074936: interferon beta [K05415]
* 142075121: interferon beta [K05415]
* 142075161: interferon beta [K05415]
* 142075229: interferon beta [K05415]
* 142075334: interferon beta [K05415]
* 142075339: interferon beta [K05415]
* 142075374: interferon beta [K05415]
* 142075375: interferon beta [K05415]
* 142075451: interferon beta [K05415]
* 142075473: interferon beta [K05415]
* 142075474: interferon beta [K05415]
* 142075495: interferon beta [K05415]
* 142075496: interferon beta [K05415]
* 142075559: interferon beta [K05415]
* 142075560: interferon beta [K05415]
* 142075565: interferon beta [K05415]
* 142075588: interferon beta [K05415]
* 142075605: interferon beta [K05415]
* 142075606: interferon beta [K05415]
* 142075701: interferon beta [K05415]
* 142075719: interferon beta [K05415]
* 142075720: interferon beta [K05415]
* 142076093: interferon beta [K05415]
* IL18 (142092644): interleukin-18 [K05482]
* TICAM1 (142093801): toll-like receptor adapter molecule 1 [K05842]
* PLCB4 (142081133): (RefSeq) 1-phosphatidylinositol 4,5-bisphosphate phosphodiesterase beta-4 [K05858; EC 3.1.4.11]
* PLCB1 (142081134): (RefSeq) 1-phosphatidylinositol 4,5-bisphosphate phosphodiesterase beta-1 [K05858; EC 3.1.4.11]
* PLCB2 (142088352): (RefSeq) 1-phosphatidylinositol 4,5-bisphosphate phosphodiesterase beta-2 isoform X1 [K05858; EC 3.1.4.11]
* VDAC1 (142088821): voltage-dependent anion channel protein 1 [K05862]
* MFN2 (142092451): mitofusin 2 [K06030; EC 3.6.5.-]
* PRKCD (142086310): (RefSeq) protein kinase C delta type isoform X1 [K06068; EC 2.7.11.13]
* YWHAE (142090612): (RefSeq) 14-3-3 protein epsilon isoform X1 [K06630]
* IKBKB (142093594): (RefSeq) inhibitor of nuclear factor kappa-B kinase subunit beta isoform X1 [K07209; EC 2.7.11.10]
* 142074297: inhibitor of nuclear factor kappa-B kinase subunit gamma [K07210]
* IKBKE (142093063): (RefSeq) inhibitor of nuclear factor kappa-B kinase subunit epsilon [K07211; EC 2.7.11.10]
* CYBA (142087409): cytochrome b-245, alpha polypeptide [K08009]
* ATG12 (142075609): ubiquitin-like protein ATG12 [K08336]
* ATG5 (142080340): autophagy-related protein 5 [K08339]
* GABARAPL2 (142087461): GABA(A) receptor-associated protein [K08341]
* GABARAPL1 (142088153): GABA(A) receptor-associated protein [K08341]
* NOD1 (142079318): nucleotide-binding oligomerization domain-containing protein 1 [K08727]
* RIPK2 (142078658): (RefSeq) receptor-interacting serine/threonine-protein kinase 2 [K08846; EC 2.7.11.1]
* 142087168: receptor-interacting serine/threonine-protein kinase 2-like isoform X1 [K08846; EC 2.7.11.1]
* IRF7 (142088044): interferon regulatory factor 7 [K09447]
* TRAF5 (142080865): TNF receptor-associated factor 5 [K09849]
* 142082324: interleukin 8 [K10030]
* 142082369: interleukin 8 [K10030]
* 142082536: interleukin 8 [K10030]
* TLR4 (142091334): (RefSeq) toll-like receptor 4 isoform X1 [K10160]
* 142073975: microtubule-associated protein 1 light chain [K10435]
* MAP1LC3C (142080694): microtubule-associated protein 1 light chain [K10435]
* MAP1LC3B (142087383): microtubule-associated protein 1 light chain [K10435]
* MAP1LC3A (142089602): microtubule-associated protein 1 light chain [K10435]
* SHARPIN (142078451): (RefSeq) sharpin isoform X1 [K10630; EC 2.3.2.31]
* JAK1 (142084708): (RefSeq) tyrosine-protein kinase JAK1 isoform X1 [K11217; EC 2.7.10.2]
* TYK2 (142073941): (RefSeq) non-receptor tyrosine-protein kinase TYK2 [K11219; EC 2.7.10.2]
* STAT1 (142083741): signal transducer and activator of transcription 1 [K11220]
* STAT2 (142073781): signal transducer and activator of transcription 2 [K11221]
* TNFAIP3 (142080488): (RefSeq) tumor necrosis factor alpha-induced protein 3 [K11859; EC 3.4.19.12]
* BRCC3 (142087684): (RefSeq) lys-63-specific deubiquitinase BRCC36 [K11864; EC 3.4.19.-]
* RNF31 (142074576): (RefSeq) E3 ubiquitin-protein ligase RNF31 [K11974; EC 2.3.2.31]
* 142090718: C-C motif chemokine 5 [K12499]
* MAVS (142081626): mitochondrial antiviral-signaling protein [K12648]
* TANK (142083542): TRAF family member-associated NF-kappa-B activator [K12650]
* NLRX1 (142092657): NLR family member X1 [K12653]
* TAB3 (142093425): TAK1-binding protein 3 [K12793]
* CARD9 (142091447): caspase recruitment domain-containing protein 9 [K12794]
* SUGT1 (142077106): suppressor of G2 allele of SKP1 [K12795]
* 142074733: erbb2-interacting protein [K12796]
* ERBIN (142075636): erbb2-interacting protein [K12796]
* CARD8 (142089982): caspase recruitment domain-containing protein 8 [K12801]
* PSTPIP1 (142086839): proline-serine-threonine phosphatase interacting protein 1 [K12804]
* NAIP (142075900): baculoviral IAP repeat-containing protein 1 [K12807]
* VDAC2 (142084181): voltage-dependent anion channel protein 2 [K15040]
* VDAC3 (142093600): voltage-dependent anion channel protein 3 [K15041]
* BIRC2 (142077846): baculoviral IAP repeat-containing protein 2/3 [K16060]
* DNM1L (142085862): (RefSeq) dynamin-1-like protein isoform X1 [K17065; EC 3.6.5.5]
* DHX33 (142090675): (RefSeq) ATP-dependent RNA helicase DHX33 [K17820; EC 5.6.2.6]
* ATG16L1 (142085752): autophagy-related protein 16-1 [K17890]
* MCU (142084044): calcium uniporter protein, mitochondrial [K20858]
* NEK7 (142085042): (RefSeq) serine/threonine-protein kinase Nek7 isoform X1 [K20876; EC 2.7.11.34]
* 142077111: guanylate-binding protein 1-like [K20899]
* 142077113: guanylate-binding protein 1-like isoform X1 [K20899]
* 142077139: guanylate-binding protein 1-like isoform X1 [K20899]
* ANTXR2 (142082335): anthrax toxin receptor [K20909]
* ANTXRL (142084232): anthrax toxin receptor [K20909]
* ANTXR1 (142093471): anthrax toxin receptor [K20909]
* TXNIP (142094248): thioredoxin-interacting protein [K20910]
* TP53BP1 (142086512): tumor suppressor p53-binding protein 1 [K20915]
* 142081295: beta-defensin 4 [K21100]
* MFN1 (142085430): mitofusin 1 [K21356; EC 3.6.5.-]
* 142093298: NADPH oxidase 2 [K21421; EC 1.-.-.-]
* PKN2 (142084935): (RefSeq) serine/threonine-protein kinase N2 isoform X1 [K23691; EC 2.7.11.13]
